Organism: Eragrostis curvula
Source: MapMan bin assignment (PLAZA 5.0)

Genes assigned to this bin (5):
EJB05_08164, EJB05_19071, EJB05_23584, EJB05_24961, EJB05_40874

MapMan bin: Solute transport > carrier-mediated transport > MFS superfamily > SP family > monosaccharide transporter (AZT)
Identifier: 24.2.2.1.4
Parent bin: Solute transport > carrier-mediated transport > MFS superfamily > SP family
